One subsystem of AGORA2 Prevotella buccae D17, a genome-scale metabolic model of Prevotella buccae D17, version 2.01: 9 reactions and 17 genes.
Reactions are grouped by the subsystem they have in other AGORA2 strains.

reaction | equation | compartment | EC | gene rule | PMID
Acetoacetyl Coenzyme A:Acetate Coa-Transferase | Acetoacetate + ATP + CoA -> Acetoacetyl-CoA + AMP + Diphosphate | cytoplasm | 6.2.1.16 | unknown gene and (WP_004343708.1 or WP_004342536.1 or HMPREF0649_RS13205 or WP_004342537.1 or HMPREF0649_RS09140 or HMPREF0649_RS09145) | -
ATP:branched-chain-fatty-acid 1-phosphotransferase | ATP + H+ + Isobutyrate, 2-Methylpropanoate <-> 2-Methylpropanoyl phosphate + ADP | cytoplasm | - | WP_004342315.1 | -
2-Methylisocitrate Dehydratase | (Z)-but-2-ene-1,2,3-tricarboxylate + H2O <-> (2S,3R)-3-hydroxybutane-1,2,3-tricarboxylate | cytoplasm | 4.2.1.99 | HMPREF0649_RS02285 | -
3-Oxopropanoate:NADP+ oxidoreductase (decarboxylating, CoA-acetylating) | CoA + 3-oxopropanoate + NADP+ <-> H+ + Malonyl-CoA + NADPH | cytoplasm | - | WP_004340104.1 or HMPREF0649_RS00490 | -
Malonyl CoA pyruvate carboxytransferase | Malonyl-CoA + Pyruvate <-> Acetyl-CoA + Oxaloacetate | cytoplasm | - | HMPREF0649_RS10290 or WP_004342863.1 | -
S 2 Methyl 3 oxopropanoyl CoA pyruvate carboxyltransferase | (S)-methylmalonyl-CoA(5-) + Pyruvate <-> Oxaloacetate + Propanoyl-CoA | cytoplasm | - | HMPREF0649_RS10290 or WP_004342863.1 | -
Phosphate acetyltransferase | phosphate + Propanoyl-CoA -> CoA + Propanoyl phosphate | cytoplasm | 2.3.1.8 | HMPREF0649_RS10570 or WP_004342942.1 | -
Propionate kinase | ADP + Propanoyl phosphate <-> ATP + Propionate | cytoplasm | 2.7.2.1 | WP_004342941.1 or HMPREF0649_RS10565 | -
2-Oxobutanoate formate lyase | 2-Oxobutanoate + CoA -> Formate + Propanoyl-CoA | cytoplasm | 2.3.1.54 | HMPREF0649_RS13020 | -

Subsystem: Propanoate metabolism